# Cyanoamino acid metabolism - Neisseria arctica
KEGG pathway naw00460
Organism: Neisseria arctica (Prokaryotes > Bacteria > Betaproteobacteria > Neisseria)
Genes are placed on KEGG's reference pathway by orthology. The organism may not use every step.
Class: Metabolism > Metabolism of other amino acids

## Reactions
L-Asparagine => L-Aspartate. L-Asparagine + H2O <=> L-Aspartate + Ammonia (R00485, EC 3.5.1.1). Catalysed by L-asparaginase: LVJ86_03385.
3-Cyano-L-alanine => gamma-Glutamyl-beta-cyanoalanine. 3-Cyano-L-alanine + L-Glutamate <=> gamma-Glutamyl-beta-cyanoalanine + H2O (R03970, EC 2.3.2.2). Catalysed by gamma-glutamyltranspeptidase / glutathione hydrolase: ggt (LVJ86_00010).
3-Aminopropiononitrile => gamma-Glutamyl-beta-aminopropiononitrile. 3-Aminopropiononitrile + L-Glutamate <=> gamma-Glutamyl-beta-aminopropiononitrile + H2O (R03971, EC 2.3.2.2). Catalysed by gamma-glutamyltranspeptidase / glutathione hydrolase: ggt.
Glycine <=> L-Serine. 5,10-Methylenetetrahydrofolate + Glycine + H2O <=> Tetrahydrofolate + L-Serine (R00945, EC 2.1.2.1). Catalysed by glycine hydroxymethyltransferase: LVJ86_06240.
